Organism: Carpinus fangiana
Source: MapMan bin assignment (PLAZA 5.0)

Genes assigned to this bin (1):
- Cfa016010

MapMan bin: Solute transport > carrier-mediated transport > DMT superfamily > NST-TPT group > phosphometabolite transporter (KVAG)
Identifier: 24.2.1.1.2
Parent bin: Solute transport > carrier-mediated transport > DMT superfamily > NST-TPT group
